# Photosynthesis > photophosphorylation > cyclic electron flow > PGR5-PGRL1 complex > component PGRL1

Organism: Lupinus albus
Source: MapMan bin assignment (PLAZA 5.0)

Genes assigned to this bin (1):
- Lalb_Chr05g0214701

Identifier: 1.1.6.1.2
Parent bin: Photosynthesis > photophosphorylation > cyclic electron flow > PGR5-PGRL1 complex
